EMBL GEMs Mycobacterium lepromatosis Mx1 22A: Aromatic Compounds Degradation, B Ketoadipate pathway
Organism: Mycobacterium lepromatosis Mx1 22A
5 reactions and 1 gene.
The model file names no subsystems; reactions are grouped by the subsystem or pathway that their identifiers have in BiGG, VMH, KEGG or MetaCyc, so a group may be only a fragment of its pathway.

reaction | equation | compartment | EC | gene rule | PMID
DHSKDH: Dehydroshikimate dehydratase | 3-Dehydroshikimate → H2O + 3,4-Dihydroxybenzoate | cytosol | 4.2.1.118 | - | -
PCADYOX: Protocatechuate 3 4 dioxygenase | O2 + 3,4-Dihydroxybenzoate → 2 H+ + Cis,cis-Butadiene-1,2,4-tricarboxylate | cytosol | 1.13.11.3 | - | -
MUCCY_kt: MUCCY kt | H+ + Cis,cis-Butadiene-1,2,4-tricarboxylate → 4-Carboxymuconolactone | cytosol | 5.5.1.2 | - | -
4CMLCL_kt: 4CMLCL kt | H+ + 4-Carboxymuconolactone → CO2 + 5-Oxo-4,5-dihydrofuran-2-acetate | cytosol | 4.1.1.44 | - | -
OXOAEL: 3-oxoadipate enol-lactone hydrolase | H2O + 5-Oxo-4,5-dihydrofuran-2-acetate → H+ + 3-Oxoadipate | cytosol | 3.1.1.24 | WP_045843473.1 | -